tRNA modification in Desulfobacula toluolica Tol2

Genome GCF_000307105.1 (Thermodesulfobacteriota); 42 of 67 orthologous groups present.

- DusA, tRNA-dihydrouridine synthase (COG0042; EC 1.3.1.91): TOL2_RS03155 (WP_041279780.1, 341 aa), TOL2_RS19195 (WP_014958946.1, 320 aa), TOL2_RS19220 (WP_014958951.1, 341 aa)
- MiaA, tRNA A37 N6-isopentenylltransferase MiaA (COG0324; EC 2.5.1.75): TOL2_RS12975 (WP_014957884.1, 303 aa)
- MiaB, tRNA A37 methylthiotransferase MiaB (COG0621; EC 2.8.4.3): TOL2_RS07980 (WP_014956991.1, 456 aa), TOL2_RS11375 (WP_014957586.1, 442 aa), TOL2_RS22830 (WP_014959642.1, 442 aa)
- TsaB, tRNA A37 threonylcarbamoyladenosine modification protein TsaB (COG1214): TOL2_RS07370 (WP_041279348.1, 227 aa)
- TsaC, tRNA A37 threonylcarbamoyladenosine synthetase subunit TsaC/SUA5/YrdC (COG0009; EC 2.7.7.87): TOL2_RS05380 (WP_014956501.1, 214 aa), TOL2_RS07865 (WP_014956968.1, 202 aa)
- TsaD, tRNA A37 threonylcarbamoyltransferase TsaD (COG0533; EC 2.3.1.234): TOL2_RS13450 (WP_014957971.1, 333 aa)
- TsaE, tRNA A37 threonylcarbamoyladenosine biosynthesis protein TsaE (COG0802): TOL2_RS05895 (WP_014956599.1, 154 aa)
- TcdA, tRNA A37 threonylcarbamoyladenosine dehydratase (COG1179): TOL2_RS12345 (WP_014957772.1, 673 aa), TOL2_RS13980 (WP_014958067.1, 394 aa), TOL2_RS19775 (WP_051012468.1, 245 aa)
- TrmB, tRNA G46 N7-methylase TrmB (COG0220; EC 2.1.1.33): TOL2_RS14260 (WP_083863679.1, 240 aa)
- TrmD, tRNA G37 N-methylase TrmD (COG0336; EC 2.1.1.228): TOL2_RS17880 (WP_041279608.1, 250 aa)
- MnmA, tRNA U34 2-thiouridine synthase MnmA/TrmU, contains the PP-loop ATPase domain (COG0482; EC 2.8.1.13): TOL2_RS11370 (WP_014957585.1, 355 aa), TOL2_RS17845 (WP_014958692.1, 333 aa)
- MnmE, tRNA U34 5-carboxymethylaminomethyl modifying GTPase MnmE/TrmE (COG0486): TOL2_RS21800 (WP_014959443.1, 462 aa)
- MnmG, tRNA U34 5-carboxymethylaminomethyl modifying enzyme MnmG/GidA (COG0445): TOL2_RS19965 (WP_014959089.1, 629 aa)
- PcnB, tRNA nucleotidyltransferase/poly(A) polymerase (COG0617; EC 2.7.7.72): TOL2_RS10785 (WP_014957502.1, 893 aa), TOL2_RS20035 (WP_014959102.1, 438 aa)
- QueA, S-adenosylmethionine:tRNA-ribosyltransferase-isomerase (queuine synthetase) (COG0809; EC 2.4.99.17): TOL2_RS18030 (WP_014958728.1, 353 aa)
- QueC, 7-cyano-7-deazaguanine synthase (queuosine biosynthesis) (COG0603; EC 6.3.4.20): TOL2_RS20005 (WP_014959096.1, 229 aa)
- QueD, 6-pyruvoyl-tetrahydropterin synthase (COG0720; EC 4.1.2.50): TOL2_RS19735 (WP_014959047.1, 127 aa), TOL2_RS19995 (WP_014959094.1, 126 aa)
- QueE, 7-carboxy-7-deazaguanine synthase NrdG/QueE (COG0602; EC:4.3.99.3): TOL2_RS20000 (WP_014959095.1, 214 aa)
- QueFC, NADPH-dependent 7-cyano-7-deazaguanine reductase QueF, C-terminal domain (COG0780; EC 1.7.1.13): TOL2_RS19225 (WP_014958952.1, 134 aa)
- QueG, Epoxyqueuosine reductase QueG (queuosine biosynthesis) (COG1600; EC 1.17.99.6): TOL2_RS00560 (WP_014955625.1, 414 aa), TOL2_RS06955 (WP_014956800.1, 639 aa), TOL2_RS06965 (WP_014956802.1, 467 aa)
- SpoU, tRNA G18 (ribose-2'-O)-methylase SpoU (COG0566; EC 2.1.1.34): TOL2_RS03640 (WP_014956189.1, 265 aa), TOL2_RS08710 (WP_014957127.1, 247 aa), TOL2_RS20310 (WP_014959154.1, 190 aa), TOL2_RS21400 (WP_083863822.1, 166 aa)
- TadA, tRNA(Arg) A34 adenosine deaminase TadA (COG0590; EC 3.5.4.33): TOL2_RS02505 (WP_041279213.1, 170 aa), TOL2_RS05060 (WP_014956447.1, 215 aa), TOL2_RS16145 (WP_014958390.1, 151 aa)
- RluF, tRNA(Tyr)-35 pseudouridylate synthase RluF (COG1187): TOL2_RS10795 (WP_014957504.1, 230 aa)
- Tgt, Queuine/archaeosine tRNA-ribosyltransferase (COG0343; EC 2.4.2.29): TOL2_RS18025 (WP_014958727.1, 376 aa)
- TiaS, tRNA(Ile2) C34 agmatinyltransferase TiaS (COG1571; EC 6.3.4.22): TOL2_RS05170 (WP_014956467.1, 249 aa)
- TilS, tRNA(Ile)-lysidine synthase TilS/MesJ or tRNA-C32 2-thiocytidine synthase TtcA (COG0037; EC 6.3.4.19;EC 2.8.1.-): TOL2_RS07395 (WP_014956883.1, 251 aa), TOL2_RS19555 (WP_014959011.1, 366 aa), TOL2_RS20880 (WP_014959264.1, 355 aa)
- Trm4, tRNA-C34 or C48 C5-methylase Trm4/Trm9 (COG0144; EC:2.1.1.229;EC 2.1.1.-): TOL2_RS08015 (WP_014956998.1, 452 aa)
- Trm7, tRNA-C32/G34 (ribose-2'-O)-methylase Trm7 (COG0293; EC 2.1.1.205): TOL2_RS01910 (WP_014955870.1, 217 aa)
- TrmA, tRNA/tmRNA/rRNA uracil-C5-methylase, TrmA/RlmC/RlmD family (COG2265; EC 2.1.1.35;EC 2.1.1.189;EC 2.1.1.190): TOL2_RS12060 (WP_014957718.1, 462 aa)
- TrmJ, tRNA-C32,U32 (ribose-2'-O)-methylase TrmJ or a related methyltransferase (COG0565; EC 2.1.1.200): TOL2_RS06205 (WP_014956659.1, 251 aa)
- Dcm, tRNA-C38 C5-methylase DNMT2/TRDMT1 (COG0270; EC 2.1.1.204): TOL2_RS02270 (WP_014955938.1, 454 aa)
- CmoB, tRNA-U34 carboxymethyltransferase CmoB (COG0500; EC 2.5.1.-): TOL2_RS07060 (WP_014956820.1, 362 aa)
- CmoM, tRNA-U34 5-carboxymethoxyuridine methylase CmoM (COG2227; EC:2.1.1.-): TOL2_RS03620 (WP_014956185.1, 242 aa), TOL2_RS09705 (WP_014957314.1, 217 aa), TOL2_RS18900 (WP_014958887.1, 302 aa), TOL2_RS20605 (WP_014959212.1, 176 aa)
- TapT, tRNA-U47 aminocarboxypropyltransferase TapT (COG1187; EC:2.5.1.25): TOL2_RS10795 (WP_014957504.1, 230 aa)
- TrmL, tRNA(Leu) C34 or U34 (ribose-2'-O)-methylase TrmL, contains SPOUT domain (COG0219; EC 2.1.1.207): TOL2_RS05580 (WP_014956540.1, 172 aa)
- TrmN6, tRNA1(Val) A37 N6-methylase TrmN6 (COG4123; EC 2.1.1.223): TOL2_RS07240 (WP_014956853.1, 240 aa), TOL2_RS17590 (WP_014958642.1, 344 aa), TOL2_RS17610 (WP_014958646.1, 344 aa)
- TrmO, tRNA (Thr-GGU) A37 N6-methylase (COG1720; EC 2.1.1.-): TOL2_RS00050 (WP_014955538.1, 159 aa), TOL2_RS20765 (WP_014959241.1, 179 aa)
- TrmR, tRNA 5-hydroxyU34 O-methylase TrmR/YrrM (COG4122; EC 2.1.1.-): TOL2_RS22190 (WP_014959522.1, 336 aa)
- Trm14, tRNA-G6 N2-methylase Trm14 (COG0116; EC 2.1.1.256): TOL2_RS04040 (WP_014956265.1, 398 aa), TOL2_RS22315 (WP_014959547.1, 401 aa)
- TruA, tRNA-U38,U39,U40 pseudouridine synthase TruA (COG0101; EC 5.4.99.12): TOL2_RS02000 (WP_014955887.1, 258 aa), TOL2_RS12940 (WP_014957877.1, 247 aa), TOL2_RS21405 (WP_014959365.1, 271 aa)
- TruB, tRNA-U55 pseudouridine synthase TruB (COG0130; EC 5.4.99.25): TOL2_RS02560 (WP_014955988.1, 301 aa)
- Tyw1, Wyosine [tRNA(Phe)-imidazoG37] synthetase (COG0731; EC 4.1.3.44): TOL2_RS08290 (WP_014957047.1, 316 aa), TOL2_RS21185 (WP_014959322.1, 314 aa)
Not found in this genome: MiaE (COG4445), Bud32 (COG3642), Pcc1 (COG2892), Trm11 (COG1041), MnmC (COG4121), CCA1 (COG1746), Cgi121 (COG1617), Gcd14 (COG2519), Pus10 (COG1258), SEN2 (COG1676), SelU (COG2603), Tan1 (COG1818), Thg1 (COG4021), TmcA (COG1444), TmcAL (COG1323), Trl1 (COG5324), Trm5 (COG2520), TrmFO (COG1206), TrmK (COG2384), TrmY (COG1901), Trm1 (COG1867), Trm10 (COG2419), TruD (COG0585), Tyw3 (COG1590),  (COG2117)
